Amino acid metabolism > biosynthesis > glutamate family > glutamate-derived amino acids > proline > main pathway
Solanum lycopersicum, MapMan bin assignment (PLAZA 5.0)

Identifier: 4.1.1.1.4.1
Parent bin: Amino acid metabolism > biosynthesis > glutamate family > glutamate-derived amino acids > proline
Child terms with annotated genes: Amino acid metabolism > biosynthesis > glutamate family > glutamate-derived amino acids > proline > main pathway > pyrroline-5-carboxylate synthetase (2); Amino acid metabolism > biosynthesis > glutamate family > glutamate-derived amino acids > proline > main pathway > pyrroline-5-carboxylate reductase (1)

Amino acid metabolism > biosynthesis > glutamate family > glutamate-derived amino acids > proline > main pathway > pyrroline-5-carboxylate synthetase (2):
LOC101244293 Solyc08g043170.4

Amino acid metabolism > biosynthesis > glutamate family > glutamate-derived amino acids > proline > main pathway > pyrroline-5-carboxylate reductase (1):
LOC101261090
